L-threonine biosynthesis in Pseudomonas trivialis

Class: Amino-acid biosynthesis. Proteins placed by automatic annotation (unreviewed entries).

Sub-pathway: L-threonine from L-aspartate
Step 1 of 5: aspartate kinase (EC 2.7.2.4). Genes: AA957_21095 (A0A0H5AFX7)
  L-aspartate + ATP = 4-phospho-L-aspartate + ADP [RHEA:23776]
Step 2 of 5: aspartate-semialdehyde dehydrogenase (EC 1.2.1.11). Genes: asd (AA957_23690, A0A0H5ACY4)
  L-aspartate 4-semialdehyde + phosphate + NADP(+) = 4-phospho-L-aspartate + NADPH + H(+) [RHEA:24284]
Step 3 of 5: homoserine dehydrogenase (EC 1.1.1.3). Genes: AA957_19845 (A0A0H5AV30)
  L-homoserine + NAD(+) = L-aspartate 4-semialdehyde + NADH + H(+) [RHEA:15757]
Step 4 of 5: homoserine kinase (EC 2.7.1.39). Genes: thrB (AA957_14050, A0A0H5A818)
  L-homoserine + ATP = O-phospho-L-homoserine + ADP + H(+) [RHEA:13985]
Step 5 of 5: threonine synthase (EC 4.2.3.1). Genes: AA957_19850 (A0A0H5ADZ6)
  O-phospho-L-homoserine + H2O = L-threonine + phosphate [RHEA:10840]

Not placed at a step:
Other members. Genes: AA957_03530 (A0A0H5AM86)
